Lipoprotein biosynthesis (N-acyl transfer) in Palleronia aestuarii

Class: Protein modification. Proteins placed by automatic annotation (unreviewed entries).

Member: apolipoprotein N-acyltransferase (EC 2.3.1.269). Genes: lnt (LX81_03576, A0A2W7NMH5), lnt (LX81_00213, A0A2W7P8P8)
  N-terminal S-1,2-diacyl-sn-glyceryl-L-cysteinyl-[lipoprotein] + a glycerophospholipid = N-acyl-S-1,2-diacyl-sn-glyceryl-L-cysteinyl-[lipoprotein] + a 2-acyl-sn-glycero-3-phospholipid + H(+) [RHEA:48228]
